Phenazine biosynthesis - Variovorax sp. PMC12
KEGG pathway vam00405
Organism: Variovorax sp. PMC12 (Prokaryotes > Bacteria > Betaproteobacteria > Variovorax)
The steps and any description are KEGG's general ones. This genome's genes are matched to them by orthology.
Class: Metabolism > Biosynthesis of other secondary metabolites

[Reactions]
  5-Methylphenazine-1-carboxylate => Pyocyanine. 5-Methylphenazine-1-carboxylate + NADH + Oxygen <=> Pyocyanine + NAD+ + CO2 + H2O (R11346, EC 1.14.13.218). Catalysed by 5-methylphenazine-1-carboxylate 1-monooxygenase: C4F17_17395.
  Chorismate => Anthranilate. Chorismate + L-Glutamine <=> Anthranilate + Pyruvate + L-Glutamate (R00986, EC 4.1.3.27). Catalysed by anthranilate synthase component I: C4F17_15875; anthranilate synthase component II: C4F17_15865.
  Phenazine-1-carboxylate => 1-Hydroxyphenazine. Phenazine-1-carboxylate + NADH + Oxygen + H+ <=> 1-Hydroxyphenazine + NAD+ + CO2 + H2O (R11578, EC 1.14.13.218). Catalysed by 5-methylphenazine-1-carboxylate 1-monooxygenase: C4F17_17395.
